Organism: Panicum virgatum
Source: PlantRegMap (part 2 of 3)

Genes with the motif in their promoter, continued:
Pavir.9KG623100, Pavir.2KG069300, Pavir.4KG032200, Pavir.5KG102300, Pavir.4NG326500, Pavir.8NG327300, Pavir.1KG504600, Pavir.5KG194700, Pavir.1NG445900, Pavir.8KG047400, Pavir.2KG237100, Pavir.1KG133400, Pavir.2KG204400, Pavir.9NG328900, Pavir.9NG288700, Pavir.8KG244900, Pavir.6KG243600, Pavir.2KG458400, Pavir.6NG062700, Pavir.7KG276600, Pavir.1KG307800, Pavir.8NG238400, Pavir.4NG274100, Pavir.2NG564200, Pavir.6KG029100,
Pavir.9NG243900, Pavir.2KG533700, Pavir.3KG262400, Pavir.9NG746900, Pavir.2KG001700, Pavir.5NG145500, Pavir.4KG002700, Pavir.3NG204500, Pavir.3NG161800, Pavir.6KG312700, Pavir.3NG077600, Pavir.3KG171300, Pavir.1NG092300, Pavir.J108000, Pavir.1NG198000, Pavir.6NG346500, Pavir.2NG567100, Pavir.1NG367000, Pavir.7NG066200, Pavir.9NG040700, Pavir.5NG615100, Pavir.9KG224900, Pavir.9NG244800, Pavir.J446000, Pavir.5NG230000,
Pavir.7NG312700, Pavir.J538700, Pavir.9KG355900, Pavir.8NG332000, Pavir.1NG391800, Pavir.4NG062700, Pavir.7NG015500, Pavir.8NG254400, Pavir.3KG211900, Pavir.6KG010500, Pavir.7NG196000, Pavir.2NG218800, Pavir.9KG364400, Pavir.2NG291200, Pavir.6KG319500, Pavir.2KG560300, Pavir.J205000, Pavir.4KG411400, Pavir.4NG114800, Pavir.3KG473600, Pavir.5KG120100, Pavir.J700200, Pavir.4NG199200, Pavir.9KG614100, Pavir.J384800,
Pavir.6KG215600, Pavir.9NG421300, Pavir.2KG357300, Pavir.5NG198400, Pavir.2KG552900, Pavir.1NG303200, Pavir.9KG139100, Pavir.4KG079700, Pavir.8KG047800, Pavir.1NG350200, Pavir.7NG340200, Pavir.6KG317100, Pavir.4KG271500, Pavir.5KG083300, Pavir.9NG083900, Pavir.2KG505900, Pavir.3NG257800, Pavir.J599100, Pavir.4KG307600, Pavir.7NG387500, Pavir.5NG645500, Pavir.9KG545300, Pavir.8KG317200, Pavir.9NG004300, Pavir.1NG313200,
Pavir.4NG182300, Pavir.9KG327700, Pavir.2NG393800, Pavir.2KG165500, Pavir.1NG394800, Pavir.4NG259100, Pavir.7NG001700, Pavir.1KG479900, Pavir.2KG064600, Pavir.2NG043300, Pavir.5NG412400, Pavir.9NG529200, Pavir.2KG346400, Pavir.1KG095300, Pavir.8KG157300, Pavir.8NG264800, Pavir.2NG138800, Pavir.8KG150500, Pavir.5KG630700, Pavir.5NG454000, Pavir.5KG503800, Pavir.1KG486600, Pavir.5KG151700, Pavir.9KG635200, Pavir.7NG418200,
Pavir.9NG040000, Pavir.5NG215500, Pavir.2NG039800, Pavir.5NG238300, Pavir.3KG447400, Pavir.3NG073500, Pavir.1NG031900, Pavir.J437900, Pavir.9NG280400, Pavir.5NG343300, Pavir.3KG065200, Pavir.9NG012800, Pavir.J546300, Pavir.9NG591100, Pavir.9KG472100, Pavir.5NG289400, Pavir.9NG764100, Pavir.3KG278400, Pavir.8NG069500, Pavir.J600100, Pavir.7NG442800, Pavir.2NG058600, Pavir.1KG401800, Pavir.1NG407100, Pavir.6KG379900,
Pavir.8NG240600, Pavir.3KG019000, Pavir.4KG160400, Pavir.8NG335100, Pavir.2KG592600, Pavir.5NG618100, Pavir.5KG529400, Pavir.9NG840900, Pavir.1KG221400, Pavir.9NG586600, Pavir.3KG322900, Pavir.5KG066200, Pavir.9NG071200, Pavir.7NG257600, Pavir.4NG053700, Pavir.9NG144500, Pavir.9NG535500, Pavir.7NG117300, Pavir.2NG391200, Pavir.3KG049400, Pavir.8KG393400, Pavir.6NG123200, Pavir.5NG044900, Pavir.J593900, Pavir.J588300,
Pavir.2KG342500, Pavir.3KG256300, Pavir.4KG236200, Pavir.7KG302800, Pavir.9KG458900, Pavir.5KG237400, Pavir.9KG401600, Pavir.5KG585800, Pavir.6KG318500, Pavir.2KG017300, Pavir.2KG136000, Pavir.1NG186900, Pavir.1KG554800, Pavir.2KG155100, Pavir.6KG100300, Pavir.5KG447600, Pavir.1KG476300, Pavir.4KG172300, Pavir.2NG461400, Pavir.2NG123200, Pavir.4KG225800, Pavir.3KG058800, Pavir.9NG124400, Pavir.5NG076400, Pavir.5NG036600,
Pavir.J605000, Pavir.9KG428300, Pavir.1KG383800, Pavir.5NG007100, Pavir.5KG316600, Pavir.1NG001100, Pavir.5KG569000, Pavir.2NG368600, Pavir.4NG249000, Pavir.5KG281700, Pavir.4NG154500, Pavir.6KG169700, Pavir.1KG270500, Pavir.9NG221900, Pavir.3KG472900, Pavir.1KG073800, Pavir.9KG544600, Pavir.J309300, Pavir.2KG246700, Pavir.9KG622400, Pavir.3NG189600, Pavir.9KG543700, Pavir.9KG381500, Pavir.5NG570600, Pavir.5NG196800,
Pavir.9KG578200, Pavir.9KG004300, Pavir.2NG059600, Pavir.7NG078800, Pavir.7KG395400, Pavir.9NG330700, Pavir.J204100, Pavir.3KG386900, Pavir.6NG261700, Pavir.1NG044300, Pavir.1KG505000, Pavir.9NG408400, Pavir.1KG442000, Pavir.5NG636000, Pavir.9KG093600, Pavir.1KG318700, Pavir.5KG210700, Pavir.9NG423600, Pavir.1NG368200, Pavir.2NG243200, Pavir.2KG240500, Pavir.4NG111200, Pavir.5KG425600, Pavir.9NG307300, Pavir.4KG225100,
Pavir.9NG175600, Pavir.1NG145600, Pavir.2NG625900, Pavir.3NG307900, Pavir.4NG267900, Pavir.8KG201600, Pavir.9NG034800, Pavir.2NG551400, Pavir.3NG200600, Pavir.9NG133900, Pavir.8NG311700, Pavir.4NG281200, Pavir.9KG652400, Pavir.5KG719900, Pavir.1NG147100, Pavir.1NG212000, Pavir.6KG340500, Pavir.2NG053200, Pavir.3KG176800, Pavir.2NG314600, Pavir.9NG627400, Pavir.2KG280700, Pavir.6NG344000, Pavir.2NG183200, Pavir.4NG054200,
Pavir.5NG152200, Pavir.9KG298000, Pavir.8NG286300, Pavir.5KG752700, Pavir.2NG078000, Pavir.4KG191300, Pavir.J356600, Pavir.1KG202200, Pavir.2NG145900, Pavir.5NG192000, Pavir.5KG014700, Pavir.5NG034600, Pavir.9KG402100, Pavir.6KG322300, Pavir.6KG033700, Pavir.1NG000100, Pavir.7NG333200, Pavir.3NG021900, Pavir.5KG057700, Pavir.1KG421600, Pavir.4KG335800, Pavir.4KG237600, Pavir.2NG356900, Pavir.2NG201700, Pavir.2KG524800,
Pavir.3KG286400, Pavir.3NG060800, Pavir.4KG035800, Pavir.1NG308300, Pavir.8NG299200, Pavir.9NG502700, Pavir.8KG306000, Pavir.6KG278900, Pavir.9NG768000, Pavir.8KG099200, Pavir.1NG273700, Pavir.5KG153000, Pavir.2NG002100, Pavir.2KG352900, Pavir.1KG184800, Pavir.1KG129400, Pavir.9NG622300, Pavir.8KG171900, Pavir.5NG024800, Pavir.1NG544400, Pavir.2KG446400, Pavir.6KG417600, Pavir.6NG301400, Pavir.7NG205800, Pavir.6NG162200,
Pavir.8KG357800, Pavir.5KG599200, Pavir.3KG087500, Pavir.1KG187300, Pavir.2NG500800, Pavir.J249600, Pavir.6NG253200, Pavir.7NG303300, Pavir.2NG038800, Pavir.7KG076300, Pavir.2KG003800, Pavir.6KG410700, Pavir.3NG295900, Pavir.7NG417000, Pavir.9KG389500, Pavir.6KG133400, Pavir.5KG702700, Pavir.7NG260600, Pavir.5KG045600, Pavir.2NG000700, Pavir.3KG012500, Pavir.2NG192400, Pavir.6NG081400, Pavir.5NG536800, Pavir.5KG666600,
Pavir.6KG119700, Pavir.4NG040100, Pavir.3NG239900, Pavir.2KG557600, Pavir.8NG152500, Pavir.2KG379800, Pavir.2KG068200, Pavir.5NG414200, Pavir.5NG110100, Pavir.1NG250400, Pavir.4NG340400, Pavir.5KG414000, Pavir.3KG266400, Pavir.5KG291100, Pavir.5NG366400, Pavir.4NG168400, Pavir.7NG260700, Pavir.9KG208600, Pavir.5KG058200, Pavir.2KG516000, Pavir.9NG358300, Pavir.4KG337700, Pavir.3KG321700, Pavir.7KG066600, Pavir.J281400,
Pavir.J542300, Pavir.5NG428300, Pavir.1NG206900, Pavir.6KG345200, Pavir.5KG466400, Pavir.3KG307000, Pavir.9KG091400, Pavir.8NG229300, Pavir.2KG282100, Pavir.6KG066900, Pavir.9KG308400, Pavir.1KG543200, Pavir.1KG253700, Pavir.4NG026600, Pavir.2KG023300, Pavir.6NG286500, Pavir.3KG139900, Pavir.2NG567000, Pavir.4NG332400, Pavir.5NG596200, Pavir.2KG230300, Pavir.9KG040100, Pavir.3KG115400, Pavir.3KG124000, Pavir.5KG150100,
Pavir.1KG517600, Pavir.6KG196200, Pavir.3NG095000, Pavir.2KG248100, Pavir.5KG301100, Pavir.8KG149500, Pavir.6NG061100, Pavir.8KG399400, Pavir.1KG524400, Pavir.9NG621000, Pavir.5NG301700, Pavir.2NG452400, Pavir.8NG346800, Pavir.1NG519100, Pavir.1NG554900, Pavir.5KG676900, Pavir.2KG249500, Pavir.5KG112700, Pavir.5KG006100, Pavir.6NG354100, Pavir.8NG155400, Pavir.9KG379600, Pavir.4NG248200, Pavir.2NG642500, Pavir.9NG432500,
Pavir.9NG557300, Pavir.2NG461300, Pavir.9NG836400, Pavir.3KG086400, Pavir.4KG340200, Pavir.3NG262000, Pavir.9KG454400, Pavir.4KG384000, Pavir.3NG071500, Pavir.3KG068000, Pavir.2KG464000, Pavir.4NG031500, Pavir.9NG735200, Pavir.5NG163400, Pavir.6KG246900, Pavir.4NG259500, Pavir.3KG289000, Pavir.3KG317200, Pavir.9KG398000, Pavir.8NG217600, Pavir.5KG319800, Pavir.1KG514700, Pavir.9KG034200, Pavir.9NG356300, Pavir.5KG115100,
Pavir.5NG632600, Pavir.1NG551400, Pavir.5KG031300, Pavir.1NG346500, Pavir.3NG210200, Pavir.2NG034900, Pavir.3KG036700, Pavir.1NG130200, Pavir.2KG326700, Pavir.5NG330200, Pavir.1KG451500, Pavir.5NG581800, Pavir.4KG411800, Pavir.9KG461300, Pavir.1NG400700, Pavir.7NG165500, Pavir.3KG133400, Pavir.3NG012000, Pavir.6KG084200, Pavir.6KG025000, Pavir.1KG353500, Pavir.9KG008200, Pavir.5KG033800, Pavir.3KG288200, Pavir.8NG175800,
Pavir.2KG022900, Pavir.6NG267800, Pavir.5KG052200, Pavir.5NG210100, Pavir.3KG164800, Pavir.3NG291700, Pavir.3NG027500, Pavir.9KG214900, Pavir.1KG513800, Pavir.5NG583800, Pavir.1NG067300, Pavir.5NG135800, Pavir.4KG233100, Pavir.1NG334300, Pavir.8KG012000, Pavir.7KG362100, Pavir.7KG069500, Pavir.5NG423700, Pavir.J446400, Pavir.J167900, Pavir.8NG193100, Pavir.2NG387500, Pavir.3KG475800, Pavir.2KG356100, Pavir.5KG524100,
Pavir.7KG142800, Pavir.8NG325500, Pavir.4KG275100, Pavir.J618300, Pavir.2KG541600, Pavir.5KG122900, Pavir.5KG125800, Pavir.J733300, Pavir.7NG266200, Pavir.8KG210100, Pavir.J614400, Pavir.9NG368300, Pavir.9NG506300, Pavir.9KG546800, Pavir.6NG109700, Pavir.8NG199600, Pavir.9NG039000, Pavir.1KG074600, Pavir.5KG715300, Pavir.J750600, Pavir.3KG471700, Pavir.4KG147100, Pavir.1KG371600, Pavir.3KG432500, Pavir.6KG049700,
Pavir.1KG323700, Pavir.1NG444700, Pavir.5NG504500, Pavir.5KG445500, Pavir.3KG393800, Pavir.5KG624500, Pavir.2NG590400, Pavir.9KG360700, Pavir.2NG276800, Pavir.1KG165500, Pavir.3NG037400, Pavir.7KG365500, Pavir.6KG247600, Pavir.7KG125900, Pavir.9NG062400, Pavir.5KG777100, Pavir.9NG187600, Pavir.4KG053100, Pavir.6NG188600, Pavir.J415000, Pavir.1NG368400, Pavir.5KG606500, Pavir.9NG762200, Pavir.1NG199700, Pavir.5KG371400,
Pavir.8NG169200, Pavir.1KG106200, Pavir.6KG004200, Pavir.3KG336200, Pavir.5KG710700, Pavir.1KG554700, Pavir.9NG127900, Pavir.1KG336300, Pavir.5NG489600, Pavir.8KG323600, Pavir.9NG115900, Pavir.9KG383100, Pavir.1NG406300, Pavir.5KG698400, Pavir.5NG623700, Pavir.7NG409500, Pavir.1NG519500, Pavir.2KG245800, Pavir.7KG081100, Pavir.6KG066700, Pavir.1NG490400, Pavir.9NG446600, Pavir.1NG234300, Pavir.5KG148100, Pavir.2NG559800,
Pavir.J379000, Pavir.5NG642500, Pavir.3NG082600, Pavir.9NG573500, Pavir.6NG064000, Pavir.2KG485100, Pavir.3NG287200, Pavir.5KG276400, Pavir.3KG191100, Pavir.5KG103400, Pavir.9NG286400, Pavir.9NG040300, Pavir.6KG022200, Pavir.7KG296300, Pavir.1KG096500, Pavir.J285700, Pavir.9NG018100, Pavir.7NG291800, Pavir.9NG841700, Pavir.5NG365300, Pavir.9KG194800, Pavir.9NG159800, Pavir.2NG421900, Pavir.5KG567200, Pavir.9KG546600,
Pavir.8NG039000, Pavir.7KG117500, Pavir.1NG559100, Pavir.7NG383700, Pavir.2KG009100, Pavir.9NG564800, Pavir.7NG315200, Pavir.2NG224400, Pavir.1KG389400, Pavir.1KG124900, Pavir.4KG139600, Pavir.9NG014800, Pavir.J056100, Pavir.J438700, Pavir.2KG388600, Pavir.1KG277900, Pavir.4KG207600, Pavir.2KG504900, Pavir.6NG238700, Pavir.2NG241200, Pavir.1KG206900, Pavir.1NG186600, Pavir.6NG249900, Pavir.7KG193800, Pavir.1KG315000,
Pavir.1NG136100, Pavir.5NG562700, Pavir.9NG433400, Pavir.4KG153600, Pavir.1NG058400, Pavir.J582800, Pavir.5KG128900, Pavir.9KG628800, Pavir.8KG071100, Pavir.5KG218000, Pavir.6NG153800, Pavir.5KG732200, Pavir.2KG563400, Pavir.9NG769600, Pavir.7NG387300, Pavir.1KG489000, Pavir.J651100, Pavir.J116700, Pavir.8KG035200, Pavir.9KG316400, Pavir.1KG079500, Pavir.1NG401600, Pavir.2KG479600, Pavir.6NG059000, Pavir.3NG013600,
Pavir.8KG300100, Pavir.7KG158400, Pavir.6KG048100, Pavir.9NG032800, Pavir.6KG127000, Pavir.2NG312300, Pavir.8NG100500, Pavir.3NG235400, Pavir.9NG589900, Pavir.2KG277500, Pavir.9NG112100, Pavir.4KG126600, Pavir.1KG251800, Pavir.3KG276100, Pavir.3KG327900, Pavir.3NG212700, Pavir.6NG245800, Pavir.5NG081300, Pavir.3KG336000, Pavir.5KG478300, Pavir.J762700, Pavir.9NG838200, Pavir.3KG566500, Pavir.2KG153600, Pavir.9NG078400,
Pavir.9KG239800, Pavir.2KG276300, Pavir.7KG389300, Pavir.6KG036400, Pavir.9NG779000, Pavir.2NG440100, Pavir.5NG467300, Pavir.7NG315500, Pavir.3KG278500, Pavir.J227200, Pavir.8NG242100, Pavir.8NG007900, Pavir.3KG542800, Pavir.8KG385300, Pavir.9NG454300, Pavir.9NG706900, Pavir.7NG063100, Pavir.1KG074900, Pavir.9KG291300, Pavir.2NG282000, Pavir.5NG104200, Pavir.9NG768800, Pavir.9NG605400, Pavir.5KG523000, Pavir.1NG554700,
Pavir.4NG025000, Pavir.3NG109900, Pavir.4KG256800, Pavir.5KG724900, Pavir.9NG192500, Pavir.7NG047600, Pavir.8KG391400, Pavir.1NG023400, Pavir.6KG381000, Pavir.2NG564100, Pavir.8NG126300, Pavir.2NG152600, Pavir.8KG217600, Pavir.5KG420400, Pavir.4NG270400, Pavir.5NG089000, Pavir.1KG347500, Pavir.7NG146800, Pavir.3NG309500, Pavir.9KG365200, Pavir.2KG075100, Pavir.2KG453300, Pavir.9NG191900, Pavir.7NG266000, Pavir.8NG349200,
Pavir.3KG084800, Pavir.3KG205700, Pavir.J056400, Pavir.6KG291300, Pavir.1NG264900, Pavir.6NG141800, Pavir.7NG215600, Pavir.8KG243100, Pavir.7NG279300, Pavir.1KG092800, Pavir.5KG368900, Pavir.4KG373400, Pavir.7KG427300, Pavir.1KG552400, Pavir.2KG547800, Pavir.6KG073400, Pavir.7NG327600, Pavir.8KG002300, Pavir.2NG204600, Pavir.9NG643300, Pavir.3NG258500, Pavir.4KG398100, Pavir.1KG124100, Pavir.7KG333400, Pavir.1KG485300,
Pavir.2KG409900, Pavir.5KG189100, Pavir.7NG380700, Pavir.1NG538000, Pavir.4KG408100, Pavir.4NG190300, Pavir.5KG051700, Pavir.3KG043600, Pavir.J322900, Pavir.8KG015600, Pavir.8KG130500, Pavir.4NG343600, Pavir.1NG084300, Pavir.8KG254500, Pavir.3NG268100, Pavir.9NG585700, Pavir.2NG398500, Pavir.2KG007500, Pavir.1KG276900, Pavir.8NG007800, Pavir.9KG427700, Pavir.5NG609800, Pavir.2KG338200, Pavir.7NG139900, Pavir.8KG285500,
Pavir.5NG469700, Pavir.8NG353800, Pavir.8KG242600, Pavir.5KG501800, Pavir.7KG309500, Pavir.4NG099100, Pavir.1NG312400, Pavir.5KG399900, Pavir.7NG436700, Pavir.8NG341700, Pavir.7NG082000, Pavir.5KG551100, Pavir.7KG119200, Pavir.8KG008900, Pavir.8KG359600, Pavir.9KG016300, Pavir.2NG377000, Pavir.8NG047300, Pavir.J675000, Pavir.9NG490000, Pavir.3NG128200, Pavir.J622600, Pavir.4KG320100, Pavir.7NG308600, Pavir.J474100,
Pavir.5NG497100, Pavir.3KG165600, Pavir.5KG163800, Pavir.7KG335300, Pavir.9KG394600, Pavir.3NG208200, Pavir.6KG360100, Pavir.4NG050500, Pavir.7NG055800, Pavir.5KG051200, Pavir.6NG226900, Pavir.9NG411800, Pavir.6NG290200, Pavir.2KG302700, Pavir.4KG294500, Pavir.1NG144000, Pavir.9NG060600, Pavir.2NG126300, Pavir.4KG352900, Pavir.5NG250600, Pavir.7KG028000, Pavir.1NG164800, Pavir.3NG240500, Pavir.9NG082700, Pavir.9NG426600,
Pavir.5KG017400, Pavir.7KG245500, Pavir.5KG695500, Pavir.3NG053800, Pavir.9NG390400, Pavir.5KG219500, Pavir.6KG323700, Pavir.2NG007700, Pavir.7KG373300, Pavir.5KG612100, Pavir.2KG258700, Pavir.2KG090700, Pavir.9KG341800, Pavir.5KG628400, Pavir.2KG482300, Pavir.3KG486500, Pavir.1KG119200, Pavir.5NG320300, Pavir.9NG702800, Pavir.6NG245900, Pavir.6NG103700, Pavir.7KG134100, Pavir.3NG091000, Pavir.3KG016900, Pavir.1KG143100,
Pavir.2NG556900, Pavir.7NG410200, Pavir.J304300, Pavir.1NG392200, Pavir.3KG010600, Pavir.7KG335200, Pavir.9NG037400, Pavir.5KG450700, Pavir.9NG457200, Pavir.7NG199000, Pavir.1NG035800, Pavir.1NG053400, Pavir.5KG062600, Pavir.7KG383900, Pavir.8NG131600, Pavir.9NG666200, Pavir.3KG100500, Pavir.7KG213600, Pavir.2NG248100, Pavir.7NG239700, Pavir.9KG303600, Pavir.8NG265000, Pavir.7NG262900, Pavir.2NG133100, Pavir.J114200,
Pavir.5KG035100, Pavir.1NG018500, Pavir.9KG054600, Pavir.4KG221700, Pavir.5NG619800, Pavir.2NG609300, Pavir.2KG092000, Pavir.2KG502800, Pavir.8NG037100, Pavir.2NG402800, Pavir.J692100, Pavir.J552000, Pavir.2KG372900, Pavir.5NG127700, Pavir.7KG079300, Pavir.5NG459900, Pavir.1KG407900, Pavir.1NG380000, Pavir.3KG087600, Pavir.5NG442100, Pavir.3KG354300, Pavir.9KG433400, Pavir.5NG236900, Pavir.8NG330300, Pavir.5KG420200,
Pavir.1KG459400, Pavir.5NG136200, Pavir.5NG227400, Pavir.9NG227100, Pavir.9NG568100, Pavir.5KG531600, Pavir.4KG130300, Pavir.5KG477200, Pavir.J206100, Pavir.4KG234800, Pavir.5NG556500, Pavir.8KG089700, Pavir.3KG445900, Pavir.9KG303500, Pavir.7KG074200, Pavir.9NG413400, Pavir.J651800, Pavir.7KG092000, Pavir.1KG002100, Pavir.9KG571800, Pavir.5NG594300, Pavir.3KG576100, Pavir.4NG163100, Pavir.5NG095000, Pavir.5NG200400,
Pavir.J643700, Pavir.2NG226700, Pavir.6NG329400, Pavir.9NG719200, Pavir.4NG068000, Pavir.5KG156200, Pavir.4KG083400, Pavir.9KG443000, Pavir.7NG059100, Pavir.3KG416500, Pavir.7NG333100, Pavir.1KG214400, Pavir.8NG290600, Pavir.3NG004700, Pavir.9KG179000, Pavir.6KG027000, Pavir.7NG274400, Pavir.7KG121100, Pavir.3NG000900, Pavir.9NG598500, Pavir.1NG025600, Pavir.4KG125800, Pavir.5KG125700, Pavir.9NG120700, Pavir.4NG120100,
Pavir.1NG039300, Pavir.7NG444700, Pavir.5NG202100, Pavir.4NG216100, Pavir.9NG099000, Pavir.2KG568900, Pavir.7KG414400, Pavir.J442700, Pavir.4NG224300, Pavir.5NG322400, Pavir.6KG021200, Pavir.5NG047200, Pavir.1NG461300, Pavir.4KG091900, Pavir.5NG016300, Pavir.6NG347000, Pavir.1KG171000, Pavir.6NG143200, Pavir.6KG062000, Pavir.J304900, Pavir.J202800, Pavir.9NG637300, Pavir.9NG405000, Pavir.5KG023600, Pavir.4KG017500,
Pavir.1KG128300, Pavir.7NG094500, Pavir.8KG112700, Pavir.7NG296800, Pavir.5KG399400, Pavir.7KG428100, Pavir.4NG284100, Pavir.J499300, Pavir.5KG448500, Pavir.J549500, Pavir.J445300, Pavir.6NG246700, Pavir.9KG113000, Pavir.J034300, Pavir.9KG280900, Pavir.4NG074400, Pavir.5NG318100, Pavir.5NG131600, Pavir.1NG066000, Pavir.5NG202800, Pavir.3KG289100, Pavir.4NG089600, Pavir.2KG569800, Pavir.J341400, Pavir.1KG069300,
Pavir.7NG305900, Pavir.5KG289300, Pavir.2KG249000, Pavir.8KG047900, Pavir.7KG382600, Pavir.2NG422500, Pavir.8NG191600, Pavir.1NG495500, Pavir.5KG216700, Pavir.J582100, Pavir.4NG277300, Pavir.6KG013100, Pavir.3KG203300, Pavir.J744300, Pavir.3KG509600, Pavir.6KG356300, Pavir.J382200, Pavir.9NG542200, Pavir.9NG188000, Pavir.6NG157600, Pavir.1KG475700, Pavir.8NG204200, Pavir.J068900, Pavir.1KG491100, Pavir.8NG029100,
Pavir.1KG375500, Pavir.2KG336300, Pavir.6KG369400, Pavir.7KG166200, Pavir.5NG574000, Pavir.6NG311200, Pavir.2NG529300, Pavir.6NG353800, Pavir.J431600, Pavir.1NG233200, Pavir.9NG172400, Pavir.5NG635600, Pavir.9KG634900, Pavir.6NG125400, Pavir.5NG622900, Pavir.2KG069200, Pavir.6KG394800, Pavir.4KG230700, Pavir.9KG240300, Pavir.7NG445500, Pavir.6NG104300, Pavir.9NG589800, Pavir.6NG015200, Pavir.2KG104000, Pavir.9KG483400,
Pavir.4NG002800, Pavir.6NG004400, Pavir.6KG045200, Pavir.9NG235600, Pavir.5KG493900, Pavir.J468200, Pavir.3KG111600, Pavir.1NG558700, Pavir.1NG126400, Pavir.4KG170300, Pavir.1KG508700, Pavir.8KG091700, Pavir.9NG698900, Pavir.5NG270800, Pavir.2KG008700, Pavir.2NG068100, Pavir.5NG648800, Pavir.8NG075700, Pavir.J381000, Pavir.J440900, Pavir.7KG224200, Pavir.6KG282900, Pavir.3NG043900, Pavir.5KG756900, Pavir.8NG275900,
Pavir.1KG293700, Pavir.2NG318000, Pavir.1NG048500, Pavir.4KG227900, Pavir.3KG131000, Pavir.7NG032300, Pavir.6NG265700, Pavir.2NG386800, Pavir.6KG119600, Pavir.7NG443200, Pavir.4NG147800, Pavir.3NG000300, Pavir.6KG379500, Pavir.4NG015600, Pavir.J423500, Pavir.4KG252900, Pavir.2KG416200, Pavir.7KG377000, Pavir.5NG078000, Pavir.7KG430400, Pavir.9NG652400, Pavir.5KG251400, Pavir.6KG136000, Pavir.5NG052800, Pavir.J584400,
Pavir.J190700, Pavir.3KG482000, Pavir.6NG208800, Pavir.J510500, Pavir.J713900, Pavir.7NG411000, Pavir.9NG654900, Pavir.3NG218400, Pavir.7NG334400, Pavir.2KG582200, Pavir.3NG083900, Pavir.6KG001300, Pavir.1NG422700, Pavir.1NG391700, Pavir.9KG656100, Pavir.J574800, Pavir.6KG223300, Pavir.1NG031100, Pavir.9NG069200, Pavir.1KG275500, Pavir.5NG265200, Pavir.5NG583300, Pavir.7KG432300, Pavir.2KG373000, Pavir.1KG371300,
Pavir.3KG147700, Pavir.2NG136800, Pavir.7KG080000, Pavir.9NG788700, Pavir.5NG289700, Pavir.4NG271800, Pavir.9NG510900, Pavir.1NG262500, Pavir.2KG427300, Pavir.2KG098100, Pavir.1KG073500, Pavir.9NG198500, Pavir.J514700, Pavir.2KG513200, Pavir.2KG251600, Pavir.9NG550600, Pavir.3KG550400, Pavir.5NG373700, Pavir.8NG276000, Pavir.6KG018900, Pavir.4KG077100, Pavir.3NG243600, Pavir.2KG389100, Pavir.8NG033900, Pavir.9KG172700,
Pavir.4KG303700, Pavir.8KG221300, Pavir.9KG590000, Pavir.6NG295900, Pavir.5NG025600, Pavir.J296800, Pavir.9NG569300, Pavir.1KG427900, Pavir.9KG455000, Pavir.1KG372900, Pavir.2NG439300, Pavir.8KG316000, Pavir.1KG372400, Pavir.1NG367200, Pavir.7KG192700, Pavir.9NG482800, Pavir.9NG594600, Pavir.6KG154000, Pavir.5NG351200, Pavir.9KG195600, Pavir.5KG132300, Pavir.J457400, Pavir.6KG163000, Pavir.6KG104900, Pavir.8KG037000,
Pavir.6KG122100, Pavir.5KG463200, Pavir.3NG226300, Pavir.1NG011700, Pavir.8KG281300, Pavir.5KG083200, Pavir.2KG248500, Pavir.5NG325400, Pavir.9NG324700, Pavir.5KG666700, Pavir.6KG347500, Pavir.2KG280200, Pavir.2NG648800, Pavir.8NG105200, Pavir.5KG191300, Pavir.7NG097700, Pavir.2KG243100, Pavir.9NG492900, Pavir.5NG068800, Pavir.2NG584800, Pavir.5NG013600, Pavir.2KG283000, Pavir.5KG372600, Pavir.8NG107700, Pavir.J117100,
Pavir.5KG761700, Pavir.2NG042700, Pavir.2KG465900, Pavir.8NG004500, Pavir.8KG003000, Pavir.9KG306900, Pavir.5KG162700, Pavir.1NG433900, Pavir.5NG287900, Pavir.6KG095500, Pavir.1KG255600, Pavir.5KG049700, Pavir.9KG403500, Pavir.6NG036000, Pavir.9NG411400, Pavir.4NG305500, Pavir.9KG145000, Pavir.2KG582900, Pavir.7KG076500, Pavir.5NG485500, Pavir.2NG566500, Pavir.4KG058400, Pavir.5NG321300, Pavir.4NG143800, Pavir.9NG649200,
Pavir.5KG434400, Pavir.7NG386200, Pavir.7KG410300, Pavir.4KG252500, Pavir.J479200, Pavir.3KG012300, Pavir.J442000, Pavir.2KG189800, Pavir.6KG251000, Pavir.9NG090000, Pavir.1KG487100, Pavir.9KG118000, Pavir.2KG187100, Pavir.8NG330100, Pavir.9NG564200, Pavir.9KG059600, Pavir.6NG011500, Pavir.2KG423900, Pavir.8NG308800, Pavir.3KG439400, Pavir.3KG445800, Pavir.7KG303800, Pavir.5NG302700, Pavir.1KG033300, Pavir.9NG720000,
Pavir.3KG287000, Pavir.4KG056700, Pavir.9NG222100, Pavir.5KG020400, Pavir.8KG284300, Pavir.9KG183800, Pavir.9KG025800, Pavir.1NG149200, Pavir.7KG136300, Pavir.4NG106200, Pavir.2KG244400, Pavir.5NG022100, Pavir.5KG005300, Pavir.2NG642800, Pavir.5NG223900, Pavir.5KG023200, Pavir.9NG745600, Pavir.1NG447200, Pavir.5KG344500, Pavir.4KG185200, Pavir.1KG364200, Pavir.1NG505800, Pavir.5KG014300, Pavir.4KG021500, Pavir.4NG098800,
Pavir.6KG231100, Pavir.5NG076600, Pavir.1KG263000, Pavir.J727700, Pavir.4NG024400, Pavir.6NG332100, Pavir.5KG621800, Pavir.9KG395000, Pavir.6KG279000, Pavir.1NG254500, Pavir.2KG246300, Pavir.1NG054900, Pavir.8KG072000, Pavir.9KG472700, Pavir.J757300, Pavir.J100200, Pavir.2KG453600, Pavir.4NG331300, Pavir.J587000, Pavir.3NG117500, Pavir.2NG323600, Pavir.7NG079500, Pavir.4KG058700, Pavir.2KG326400, Pavir.3NG137200,
Pavir.5NG038200, Pavir.9NG605500, Pavir.5KG530000, Pavir.2KG216600, Pavir.4KG032400, Pavir.2KG017700, Pavir.3KG471500, Pavir.5KG467800, Pavir.9NG474100, Pavir.7KG333200, Pavir.8NG262400, Pavir.7NG028400, Pavir.7KG138100, Pavir.4NG051600, Pavir.5NG439000, Pavir.3KG504300, Pavir.7KG329100, Pavir.2KG214600, Pavir.J310900, Pavir.6NG232300, Pavir.5NG367800, Pavir.7KG045600, Pavir.4KG328600, Pavir.5KG190400, Pavir.2KG288700,
Pavir.2NG111300, Pavir.J284500, Pavir.2KG354500, Pavir.6KG371300, Pavir.9KG249500, Pavir.8NG075100, Pavir.3NG117600, Pavir.2NG639300, Pavir.J031900, Pavir.2KG276500, Pavir.5KG715800, Pavir.9KG214600, Pavir.2KG355300, Pavir.1NG354200, Pavir.9NG065000, Pavir.9NG219900, Pavir.5NG018600, Pavir.2KG367900, Pavir.9NG762600, Pavir.3KG356500, Pavir.9NG305300, Pavir.J101900, Pavir.6KG296100, Pavir.1NG468800, Pavir.5KG160200,
Pavir.5NG375100, Pavir.7KG177600, Pavir.J264300, Pavir.1NG396800, Pavir.1KG042700, Pavir.4KG180600, Pavir.7KG334900, Pavir.3KG338800, Pavir.8KG069600, Pavir.9KG589700, Pavir.5NG464300, Pavir.4NG251600, Pavir.5NG520400, Pavir.5NG196500, Pavir.2NG324600, Pavir.5KG652200, Pavir.3NG030700, Pavir.2KG565400, Pavir.8KG152700, Pavir.J566400, Pavir.7KG164300, Pavir.9NG453700, Pavir.5NG323800, Pavir.7NG230300, Pavir.9KG250500,
Pavir.5KG214800, Pavir.7KG377100, Pavir.8KG102900, Pavir.9KG608400, Pavir.4KG409200, Pavir.1KG136400, Pavir.4NG114600, Pavir.9NG747400, Pavir.2KG098400, Pavir.9KG262000, Pavir.J606200, Pavir.7NG109700, Pavir.2NG584900, Pavir.9KG481000, Pavir.3KG170800, Pavir.2KG110200, Pavir.7NG446200, Pavir.2NG224200, Pavir.8KG124600, Pavir.8KG382000, Pavir.5KG197800, Pavir.6KG205500, Pavir.J269000, Pavir.2KG103300, Pavir.2NG437600

Regulon: Pavir.3NG324900 targets
